Organism: Rattus norvegicus (translated from human by orthology)

Regulation collected from pathway and interaction resources:
1. Signalling regulators without a cited paper, each activates [this gene product]: Akt1, Prkaca, Sgk3 [PhosphoNetworks, Wang]; Prkca [Wang]
2. Signalling regulators without a cited paper, each acts on [this gene product]: Src [PhosphoSite, iPTMnet, phosphoELM]
3. A0A0G2JSI8 regulates transcription of [this gene product] [HTRIdb; PMID 20610535]
4. Foxp3 regulates transcription of [this gene product] [HTRIdb; PMID 20554955]
5. Binding partners, no direction known: Cpsf4 [HINT, HPRD, IntAct, SPIKE; PMID 14749727, 26496610, 33122294, 33961781, 36073787, 16189514]; Wwox [DOMINO, SPIKE; PMID 16055720]

Target: Fip1l1
Identifier: A0A8I6A5J2